Pathway: Quorum sensing - Pseudomonas rhizosphaerae
KEGG pathway prh02024
Organism: Pseudomonas rhizosphaerae (Prokaryotes > Bacteria > other Gammaproteobacteria > Pseudomonas)
The steps and any description are KEGG's general ones. This genome's genes are matched to them by orthology.
Class: Cellular Processes > Cellular community - prokaryotes

[Interactions and regulation (reference wiring, genes placed by orthology)]
* LT40_05660 [qseC] activates LT40_05655 [qseB] and LT40_01795 [kdpE] by phosphorylation.
* LT40_18495 [crp] induces expression of LT40_15980 [zur].

[Genes]
* LT40_14065: RNA-binding protein Hfq [K03666]
* LT40_18470: anthranilate synthase component I [K01657; EC 4.1.3.27]
* LT40_18475: anthranilate synthase component II [K01658; EC 4.1.3.27]
* LT40_01885: phospho-2-dehydro-3-deoxyheptonate aldolase [K01626; EC 2.5.1.54]
* LT40_12480: phospho-2-dehydro-3-deoxyheptonate aldolase [K01626; EC 2.5.1.54]
* LT40_05660: histidine kinase [K07645; EC 2.7.13.3]
* LT40_05655: transcriptional regulator [K07666]
* LT40_01795: transcriptional regulator [K07667]
* LT40_02025: spermidine/putrescine ABC transporter substrate-binding protein [K02055]
* LT40_05695: ABC transporter substrate-binding protein [K02055]
* LT40_09810: ABC transporter substrate-binding protein [K02055]
* LT40_10125: branched-chain amino acid ABC transporter substrate-binding protein [K02055]
* LT40_11860: ABC transporter substrate-binding protein [K02055]
* LT40_15425: ABC transporter substrate-binding protein [K02055]
* LT40_15495: ABC transporter substrate-binding protein [K02055]
* LT40_18445: spermidine/putrescine ABC transporter substrate-binding protein [K02055]
* LT40_02045: ABC transporter permease [K02053]
* LT40_05685: ABC transporter permease [K02053]
* LT40_09800: ABC transporter permease [K02053]
* LT40_10110: ABC transporter permease [K02053]
* LT40_11870: polyamine ABC transporter permease [K02053]
* LT40_15435: ABC transporter permease [K02053]
* LT40_18455: polyamine ABC transporter permease [K02053]
* LT40_02050: ABC transporter permease [K02054]
* LT40_05690: ABC transporter permease [K02054]
* LT40_10115: ABC transporter permease [K02054]
* LT40_11865: ABC transporter permease [K02054]
* LT40_15430: ABC transporter permease [K02054]
* LT40_18450: polyamine ABC transporter substrate-binding protein [K02054]
* LT40_02055: spermidine/putrescine ABC transporter ATPase [K02052]
* LT40_05680: spermidine/putrescine ABC transporter ATP-binding protein [K02052]
* LT40_09805: ABC transporter [K02052]
* LT40_10120: spermidine/putrescine ABC transporter ATPase [K02052]
* LT40_11875: branched-chain amino acid ABC transporter substrate-binding protein [K02052]
* LT40_15445: ABC transporter ATP-binding protein [K02052]
* LT40_18440: spermidine/putrescine ABC transporter ATP-binding protein [K02052]
* LT40_00285: ethanolamine utilization protein EutN [K01999]
* LT40_00885: leucine ABC transporter substrate-binding protein [K01999]
* LT40_01620: amino acid ABC transporter substrate-binding protein [K01999]
* LT40_13940: amino acid ABC transporter substrate-binding protein [K01999]
* LT40_00280: ABC transporter permease [K01997]
* LT40_00880: branched-chain amino acid transporter permease subunit LivH [K01997]
* LT40_13935: branched-chain amino acid transporter permease subunit LivH [K01997]
* LT40_00275: ABC transporter [K01995, K01996, K01998]
* livM (LT40_00875): leucine/isoleucine/valine transporter permease subunit [K01998]
* LT40_13930: branched-chain amino acid ABC transporter permease [K01998]
* livG (LT40_00870): leucine/isoleucine/valine transporter ATP-binding subunit [K01995]
* LT40_13925: ABC transporter [K01995]
* LT40_00865: ABC transporter ATP-binding protein [K01996]
* LT40_13920: ABC transporter ATP-binding protein [K01996]
* LT40_02255: hypothetical protein [K20276]
* LT40_05460: long-chain fatty acid--CoA ligase [K01897; EC 6.2.1.3]
* LT40_05465: long-chain fatty acid--CoA ligase [K01897; EC 6.2.1.3]
* LT40_18495: cyclic AMP receptor protein [K10914]
* LT40_15980: Fur family transcriptional regulator [K09823]
* LT40_18885: diaminohydroxyphosphoribosylaminopyrimidine deaminase [K11752; EC 3.5.4.26, 1.1.1.193]
* LT40_04420: multidrug transporter [K18139]
* LT40_11145: RND transporter [K18139]
* LT40_20495: RND transporter [K18139]
* LT40_05160: ABC transporter substrate-binding protein [K02035]
* LT40_10660: ABC transporter substrate-binding protein [K02035]
* LT40_10750: ABC transporter substrate-binding protein [K02035]
* LT40_12065: peptide ABC transporter substrate-binding protein [K02035]
* LT40_12115: ABC transporter substrate-binding protein [K02035]
* LT40_13360: ABC transporter substrate-binding protein [K02035]
* LT40_05155: peptide ABC transporter permease [K02033]
* LT40_10655: ABC transporter [K02033]
* LT40_10755: ABC transporter permease [K02033]
* LT40_12060: ABC transporter permease [K02033]
* LT40_12110: ABC transporter permease [K02033]
* LT40_13355: diguanylate cyclase [K02033]
* LT40_05150: ABC transporter permease [K02034]
* LT40_10650: peptide ABC transporter permease [K02034]
* LT40_10760: ABC transporter permease [K02034]
* LT40_12055: peptide ABC transporter permease [K02034]
* LT40_12090: peptide ABC transporter permease [K02034]
* LT40_13350: peptide ABC transporter permease [K02034]
* LT40_05145: ABC transporter ATP-binding protein [K02031]
* LT40_10645: peptide ABC transporter [K02031]
* LT40_10765: ABC transporter [K02031]
* LT40_12050: ABC transporter ATP-binding protein [K02031]
* LT40_13345: peptide ABC transporter ATP-binding protein [K02031]
* LT40_16330: membrane protein insertase [K03217]
* LT40_18605: preprotein translocase subunit SecE [K03073]
* LT40_13160: preprotein translocase subunit SecG [K03075]
* secY (LT40_18770): preprotein translocase subunit SecY [K03076]
* LT40_03445: preprotein translocase subunit YajC [K03210]
* secA (LT40_04140): preprotein translocase subunit SecA [K03070; EC 7.4.2.8]
* LT40_14940: cell division protein FtsY [K03110]
* LT40_14740: preprotein translocase subunit SecB [K03071]
* LT40_20680: RNA-binding protein [K03106; EC 3.6.5.4]
